MapMan bin: Phytohormone action > abscisic acid > biosynthesis
Species: Vanilla planifolia
Database: MapMan bin assignment (PLAZA 5.0)
Identifier: 11.1.1
Parent bin: Phytohormone action > abscisic acid
Child terms with annotated genes: Phytohormone action > abscisic acid > biosynthesis > zeaxanthin epoxidase (ABA1) (1); Phytohormone action > abscisic acid > biosynthesis > neoxanthin synthase (ABA4) (2); Phytohormone action > abscisic acid > biosynthesis > neoxanthin biosynthesis cofactor (NXD1) (1); Phytohormone action > abscisic acid > biosynthesis > neoxanthin cleavage protein (5); Phytohormone action > abscisic acid > biosynthesis > xanthoxin oxidase molybdopterin sulfurase (ABA3) (1); Phytohormone action > abscisic acid > biosynthesis > abscisic aldehyde oxidase (1)

Phytohormone action > abscisic acid > biosynthesis > zeaxanthin epoxidase (ABA1) (1):
- HPP92_010971

Phytohormone action > abscisic acid > biosynthesis > neoxanthin synthase (ABA4) (2):
HPP92_000177, HPP92_021861

Phytohormone action > abscisic acid > biosynthesis > neoxanthin biosynthesis cofactor (NXD1) (1):
- HPP92_000723

Phytohormone action > abscisic acid > biosynthesis > neoxanthin cleavage protein (5):
- HPP92_012181
- HPP92_014009
- HPP92_015666
- HPP92_018623
- HPP92_026840

Phytohormone action > abscisic acid > biosynthesis > xanthoxin oxidase molybdopterin sulfurase (ABA3) (1):
HPP92_026356

Phytohormone action > abscisic acid > biosynthesis > abscisic aldehyde oxidase (1):
- HPP92_015649
